Coenzyme metabolism > NAD/NADP biosynthesis > de-novo pathway > aspartate oxidase
Coffea canephora, MapMan bin assignment (PLAZA 5.0)

Identifier: 7.9.1.1
Parent bin: Coenzyme metabolism > NAD/NADP biosynthesis > de-novo pathway

Genes assigned to this bin (1):
- Cc07_g02190
